One subsystem of EMBL GEMs Lactobacillus hokkaidonensis JCM 18461 LOOC260, a genome-scale metabolic model of Lactobacillus hokkaidonensis JCM 18461 LOOC260: 66 reactions and 29 genes.
The model file names no subsystems; reactions are grouped by the subsystem or pathway that their identifiers have in BiGG, VMH, KEGG or MetaCyc, so a group may be only a fragment of its pathway.

reaction | equation | compartment | EC | gene rule | PMID
2-Acyl-sn-glycero-3-phosphatidate (n-C12:0) transporter via facilitated diffusion (periplasm) | 2-dodecanoyl-sn-glycerol 3-phosphate [periplasm] => 2-dodecanoyl-sn-glycerol 3-phosphate [cytosol] | several | - | - | -
2-Acyl-sn-glycero-3-phosphatidate (n-C14:0) transporter via facilitated diffusion (periplasm) | 2-tetradecanoyl-sn-glycerol 3-phosphate [periplasm] => 2-tetradecanoyl-sn-glycerol 3-phosphate [cytosol] | several | - | - | -
2-Acyl-sn-glycero-3-phosphatidate (n-C16:0) transporter via facilitated diffusion (periplasm) | 2-hexadecanoyl-sn-glycerol 3-phosphate [periplasm] => 2-hexadecanoyl-sn-glycerol 3-phosphate [cytosol] | several | - | - | -
2-Acyl-sn-glycero-3-phosphatidate (n-C16:1) transporter via facilitated diffusion (periplasm) | 2-hexadec-9-enoyl-sn-glycerol 3-phosphate [periplasm] => 2-hexadec-9-enoyl-sn-glycerol 3-phosphate [cytosol] | several | - | - | -
2-Acyl-sn-glycero-3-phosphatidate (n-C18:0) transporter via facilitated diffusion (periplasm) | 2-octadecanoyl-sn-glycerol 3-phosphate [periplasm] => 2-octadecanoyl-sn-glycerol 3-phosphate [cytosol] | several | - | - | -
2-Acyl-sn-glycero-3-phosphatidate (n-C18:1) transporter via facilitated diffusion (periplasm) | 2-octadec-11-enoyl-sn-glycerol 3-phosphate [periplasm] => 2-octadec-11-enoyl-sn-glycerol 3-phosphate [cytosol] | several | - | - | -
2-Acyl-sn-glycero-3-phosphoethanolamine (n-C14:0) transporter via facilitated diffusion (periplasm) | 2-Acyl-sn-glycero-3-phosphoethanolamine (n-C14:0) [periplasm] => 2-Acyl-sn-glycero-3-phosphoethanolamine (n-C14:0) [cytosol] | several | - | - | -
2-Acyl-sn-glycero-3-phosphoethanolamine (n-C14:1) transporter via facilitated diffusion (periplasm) | 2-Acyl-sn-glycero-3-phosphoethanolamine (n-C14:1) [periplasm] => 2-Acyl-sn-glycero-3-phosphoethanolamine (n-C14:1) [cytosol] | several | - | - | -
2-Acyl-sn-glycero-3-phosphoethanolamine (n-C16:1) transporter via facilitated diffusion (periplasm) | 2-Acyl-sn-glycero-3-phosphoethanolamine (n-C16:1) [periplasm] => 2-Acyl-sn-glycero-3-phosphoethanolamine (n-C16:1) [cytosol] | several | - | - | -
2-Acyl-sn-glycero-3-phosphoethanolamine (n-C18:0) transporter via facilitated diffusion (periplasm) | 2-Acyl-sn-glycero-3-phosphoethanolamine (n-C18:0) [periplasm] => 2-Acyl-sn-glycero-3-phosphoethanolamine (n-C18:0) [cytosol] | several | - | - | -
2-Acyl-sn-glycero-3-phosphoglycerol (n-C18:1) transporter via facilitated diffusion (periplasm) | 2-Acyl-sn-glycero-3-phosphoglycerol (n-C18:1) [periplasm] => 2-Acyl-sn-glycero-3-phosphoglycerol (n-C18:1) [cytosol] | several | - | - | -
4 hydroxyphenylacetate transport in via proton symport periplasm | H+ [periplasm] + 4-Hydroxyphenylacetate [periplasm] => H+ [cytosol] + 4-Hydroxyphenylacetate [cytosol] | several | - | WP_041092617.1 or WP_041094694.1 | -
L-alanine transport in via proton symport (periplasm) | L-Alanine [periplasm] + H+ [periplasm] => L-Alanine [cytosol] + H+ [cytosol] | several | - | WP_082232366.1 | -
L-arabinose transport via proton antiport (periplasm) | L-Arabinose [cytosol] + H+ [periplasm] => H+ [cytosol] + L-Arabinose [periplasm] | several | - | WP_041094972.1 | -
L-asparagine transport via ABC system (periplasm) | ATP [cytosol] + H2O [cytosol] + L-Asparagine [periplasm] => ADP [cytosol] + L-Asparagine [cytosol] + H+ [cytosol] + Phosphate [cytosol] | several | - | - | -
Beta-alanine transport in via proton symport (periplasm) | Beta-Alanine [periplasm] + H+ [periplasm] => Beta-Alanine [cytosol] + H+ [cytosol] | several | - | WP_082232366.1 | -
Benzyl alcohol transport in via proton symport (periplasm) | H+ [periplasm] + Benzyl alcohol [periplasm] => H+ [cytosol] + Benzyl alcohol [cytosol] | several | - | - | -
Calcium transport via ABC system (periplasm) | ATP [cytosol] + H2O [cytosol] + Calcium [periplasm] => ADP [cytosol] + Calcium [cytosol] + H+ [cytosol] + Phosphate [cytosol] | several | 3.6.3.8 | WP_041093549.1 or WP_082232304.1 | -
Catechol transport via diffusion   periplasm | Catechol [periplasm] <=> Catechol [cytosol] | several | - | - | -
Cellobiose transport via PEPPyr PTS | Phosphoenolpyruvate [cytosol] + Cellobiose [extracellular space] => Pyruvate [cytosol] + 6pgg c [cytosol] | several | - | - | -
L-carnitine outward transport (H+ antiport) | L-Carnitine [periplasm] + H+ [periplasm] <=> L-Carnitine [cytosol] + H+ [cytosol] | several | - | - | -
D-alanine transport in via proton symport (periplasm) | D-Alanine [periplasm] + H+ [periplasm] => D-Alanine [cytosol] + H+ [cytosol] | several | - | WP_082232366.1 | -
D-arabinose transport via proton antiport (periplasm) | H+ [periplasm] + D Arabinose [cytosol] => H+ [cytosol] + D Arabinose [periplasm] | several | - | WP_041094033.1 or WP_041094972.1 | -
D-lactate transport via proton symport (periplasm) | H+ [periplasm] + D-Lactate [periplasm] <=> H+ [cytosol] + D-Lactate [cytosol] | several | - | WP_041092614.1 | -
D-serine transport in via proton symport (periplasm) | H+ [periplasm] + D-Serine [periplasm] => H+ [cytosol] + D-Serine [cytosol] | several | - | WP_082232366.1 | -
Iron (II) transport via ABC system (GTP) (periplasm) | GTP [cytosol] + H2O [cytosol] + Fe2+ [periplasm] => Fe2+ [cytosol] + GDP [cytosol] + H+ [cytosol] + Phosphate [cytosol] | several | - | WP_041093777.1 | -
Iron (III) transport via ABC system (GTP) (periplasm) | GTP [cytosol] + H2O [cytosol] + Fe3+ [periplasm] => Fe3+ [cytosol] + GDP [cytosol] + H+ [cytosol] + Phosphate [cytosol] | several | - | WP_041093777.1 | -
D-galactose transport in via proton symport (periplasm) | D-Galactose [periplasm] + H+ [periplasm] => D-Galactose [cytosol] + H+ [cytosol] | several | - | WP_041092714.1 | -
D-gluconate transport via proton symport, reversible (periplasm) | D-Gluconate [periplasm] + H+ [periplasm] <=> D-Gluconate [cytosol] + H+ [cytosol] | several | - | WP_041094633.1 | -
D-glucose transport in via proton symport (periplasm) | D-Glucose [periplasm] + H+ [periplasm] => D-Glucose [cytosol] + H+ [cytosol] | several | - | WP_041092714.1 | -
L-glutamate transport via proton symport, reversible (periplasm) | L-Glutamate [periplasm] + H+ [periplasm] <=> L-Glutamate [cytosol] + H+ [cytosol] | several | - | WP_041094820.1 | -
Glycolate transport via proton symport, reversible (periplasm) | Glycolate [periplasm] + H+ [periplasm] <=> Glycolate [cytosol] + H+ [cytosol] | several | - | WP_041092614.1 | -
Glycine transport in via proton symport (periplasm) | Glycine [periplasm] + H+ [periplasm] => Glycine [cytosol] + H+ [cytosol] | several | - | WP_082232366.1 | -
H2O transport via diffusion (periplasm) | H2O [periplasm] <=> H2O [cytosol] | several | - | WP_041092448.1 (can also be spontaneous) | -
Lactose transport via proton aniport (periplasm) | Lactose [cytosol] + H+ [periplasm] => H+ [cytosol] + Lactose [periplasm] | several | - | WP_041094972.1 | -
L-lactate reversible transport via proton symport (periplasm) | H+ [periplasm] + L-Lactate [periplasm] <=> H+ [cytosol] + L-Lactate [cytosol] | several | - | WP_041092614.1 | -
Methanesulfonate transport via ABC system (periplasm) | ATP [cytosol] + H2O [cytosol] + Methanesulfonate [periplasm] => ADP [cytosol] + H+ [cytosol] + Methanesulfonate [cytosol] + Phosphate [cytosol] | several | - | WP_041092492.1 and WP_041092494.1 and WP_041092498.1 | -
Phosphatidate transport via ABC system (n-C12:0, periplasm) | ATP [cytosol] + H2O [cytosol] + 1,2-didodecanoyl-sn-glycerol 3-phosphate [cytosol] => ADP [cytosol] + H+ [cytosol] + Phosphate [cytosol] + 1,2-didodecanoyl-sn-glycerol 3-phosphate [periplasm] | several | - | WP_041095036.1 | -
Phosphatidate transport via ABC system (n-C14:0, periplasm) | ATP [cytosol] + H2O [cytosol] + 1,2-ditetradecanoyl-sn-glycerol 3-phosphate [cytosol] => ADP [cytosol] + H+ [cytosol] + Phosphate [cytosol] + 1,2-ditetradecanoyl-sn-glycerol 3-phosphate [periplasm] | several | - | WP_041095036.1 | -
Phosphatidate transport via ABC system (n-C16:0, periplasm) | ATP [cytosol] + H2O [cytosol] + 1,2-dihexadecanoyl-sn-glycerol 3-phosphate [cytosol] => ADP [cytosol] + H+ [cytosol] + Phosphate [cytosol] + 1,2-dihexadecanoyl-sn-glycerol 3-phosphate [periplasm] | several | - | WP_041095036.1 | -
Phosphatidate transport via ABC system (n-C16:1, periplasm) | ATP [cytosol] + H2O [cytosol] + 1,2-dihexadec-9-enoyl-sn-glycerol 3-phosphate [cytosol] => ADP [cytosol] + H+ [cytosol] + Phosphate [cytosol] + 1,2-dihexadec-9-enoyl-sn-glycerol 3-phosphate [periplasm] | several | - | WP_041095036.1 | -
Phosphatidate transport via ABC system (n-C18:0, periplasm) | ATP [cytosol] + H2O [cytosol] + 1,2-dioctadecanoyl-sn-glycerol 3-phosphate [cytosol] => ADP [cytosol] + H+ [cytosol] + Phosphate [cytosol] + 1,2-dioctadecanoyl-sn-glycerol 3-phosphate [periplasm] | several | - | WP_041095036.1 | -
Phosphatidate transport via ABC system (n-C18:1, periplasm) | ATP [cytosol] + H2O [cytosol] + 1,2-dioctadec-11-enoyl-sn-glycerol 3-phosphate [cytosol] => ADP [cytosol] + H+ [cytosol] + Phosphate [cytosol] + 1,2-dioctadec-11-enoyl-sn-glycerol 3-phosphate [periplasm] | several | - | WP_041095036.1 | -
Phosphatidylethanolamine transport via ABC system (n-C12:0, periplasm) | ATP [cytosol] + H2O [cytosol] + Phosphatidylethanolamine (didodecanoyl, n-C12:0) [cytosol] => ADP [cytosol] + H+ [cytosol] + Phosphate [cytosol] + Phosphatidylethanolamine (didodecanoyl, n-C12:0) [periplasm] | several | - | WP_041092030.1 or WP_041095036.1 | -
Phosphatidylethanolamine transport via ABC system (n-C14:0, periplasm) | ATP [cytosol] + H2O [cytosol] + Phosphatidylethanolamine (ditetradecanoyl, n-C14:0) [cytosol] => ADP [cytosol] + H+ [cytosol] + Phosphate [cytosol] + Phosphatidylethanolamine (ditetradecanoyl, n-C14:0) [periplasm] | several | - | WP_041095036.1 | -
Phosphatidylethanolamine transport via ABC system (n-C14:1, periplasm) | ATP [cytosol] + H2O [cytosol] + Phosphatidylethanolamine (ditetradec-7-enoyl, n-C14:1) [cytosol] => ADP [cytosol] + H+ [cytosol] + Phosphate [cytosol] + Phosphatidylethanolamine (ditetradec-7-enoyl, n-C14:1) [periplasm] | several | - | WP_041095036.1 | -
Phosphatidylethanolamine transport via ABC system (n-C16:0, periplasm) | ATP [cytosol] + H2O [cytosol] + Phosphatidylethanolamine (dihexadecanoyl, n-C16:0) [cytosol] => ADP [cytosol] + H+ [cytosol] + Phosphate [cytosol] + Phosphatidylethanolamine (dihexadecanoyl, n-C16:0) [periplasm] | several | - | WP_041092030.1 or WP_041095036.1 | -
Phosphatidylethanolamine transport via ABC system (n-C16:1, periplasm) | ATP [cytosol] + H2O [cytosol] + Phosphatidylethanolamine (dihexadec-9enoyl, n-C16:1) [cytosol] => ADP [cytosol] + H+ [cytosol] + Phosphate [cytosol] + Phosphatidylethanolamine (dihexadec-9enoyl, n-C16:1) [periplasm] | several | - | WP_041092030.1 or WP_041095036.1 | -
Phosphatidylethanolamine transport via ABC system (n-C18:0, periplasm) | ATP [cytosol] + H2O [cytosol] + Phosphatidylethanolamine (dioctadecanoyl, n-C18:0) [cytosol] => ADP [cytosol] + H+ [cytosol] + Phosphate [cytosol] + Phosphatidylethanolamine (dioctadecanoyl, n-C18:0) [periplasm] | several | - | WP_041092030.1 or WP_041095036.1 | -
Phosphatidylglycerophosphate transport via ABC system (n-C18:1, periplasm) | ATP [cytosol] + H2O [cytosol] + Phosphatidylglycerophosphate (dioctadec-11-enoyl, n-C18:1) [cytosol] => ADP [cytosol] + H+ [cytosol] + Phosphate [cytosol] + Phosphatidylglycerophosphate (dioctadec-11-enoyl, n-C18:1) [periplasm] | several | - | WP_041092030.1 or WP_041095036.1 | -
Phosphate transport in via three Na+ symporter (periplasm) | 3 Sodium [periplasm] + Phosphate [periplasm] => 3 Sodium [cytosol] + Phosphate [cytosol] | several | - | - | -
Salicin transport via PEPPyr  periplasm | Phosphoenolpyruvate [cytosol] + Salicin [periplasm] => Pyruvate [cytosol] + Salicin 6-phosphate [cytosol] | several | - | - | -
Shikimate transport in via proton symport (periplasm) | H+ [periplasm] + Shikimate [periplasm] => H+ [cytosol] + Shikimate [cytosol] | several | - | WP_041092070.1 | -
Spermidine transport out via proton antiport (periplasm) | Spermidine [cytosol] + H+ [periplasm] => H+ [cytosol] + Spermidine [periplasm] | several | - | WP_041092443.1 | -
Tartrate/succinate antiporter (periplasm) | Succinate [cytosol] + L-tartrate [periplasm] <=> L-tartrate [cytosol] + Succinate [periplasm] | several | - | - | -
D-xylose transport in via proton symport (periplasm) | H+ [periplasm] + D-Xylose [periplasm] => H+ [cytosol] + D-Xylose [cytosol] | several | - | WP_052467359.1 | -
Arginine/ornithine antiporter (periplasm) | Ornithine [cytosol] + L-Arginine [periplasm] <=> L-Arginine [cytosol] + Ornithine [periplasm] | several | - | - | -
L-arginine transport out via proton antiport (cytoplasm to periplasm) | L-Arginine [cytosol] + H+ [periplasm] => H+ [cytosol] + L-Arginine [periplasm] | several | - | WP_041093717.1 | -
L-cysteine export via ABC system (cytoplasm to periplasm) | ATP [cytosol] + L-Cysteine [cytosol] + H2O [cytosol] => ADP [cytosol] + H+ [cytosol] + Phosphate [cytosol] + L-Cysteine [periplasm] | several | 3.6.3.21 | WP_041092910.1 and WP_041092911.1 | -
L-cysteine uptake via ABC system (periplasm) | ATP [cytosol] + H2O [cytosol] + L-Cysteine [periplasm] => ADP [cytosol] + L-Cysteine [cytosol] + H+ [cytosol] + Phosphate [cytosol] | several | 3.6.3.21 | WP_041094109.1 and WP_041094860.1 and WP_041094864.1 | -
Glutathione export via ABC system (cytoplasm to periplasm) | ATP [cytosol] + Reduced glutathione [cytosol] + H2O [cytosol] => ADP [cytosol] + H+ [cytosol] + Phosphate [cytosol] + Reduced glutathione [periplasm] | several | - | WP_041092910.1 and WP_041092911.1 | -
Reduced glutathione via ABC system (periplasm) | ATP [cytosol] + H2O [cytosol] + Reduced glutathione [periplasm] => ADP [cytosol] + Reduced glutathione [cytosol] + H+ [cytosol] + Phosphate [cytosol] | several | - | - | -
L-lysine transport in via proton symport (periplasm) | H+ [periplasm] + L-Lysine [periplasm] => H+ [cytosol] + L-Lysine [cytosol] | several | - | WP_041092748.1 | -
L-lysine transport out via proton antiport (cytoplasm to periplasm) | L-Lysine [cytosol] + H+ [periplasm] => H+ [cytosol] + L-Lysine [periplasm] | several | - | WP_041093717.1 | -
Melibiose transport in via symport (periplasm) | H+ [periplasm] + Melibiose [periplasm] => H+ [cytosol] + Melibiose [cytosol] | several | - | WP_041094907.1 | -
Melibiose transport in via antiport (periplasm) | Melibiose [cytosol] + H+ [periplasm] => H+ [cytosol] + Melibiose [periplasm] | several | - | WP_041094972.1 | -

Genes: WP_041092617.1, WP_041094694.1, WP_082232366.1, WP_041094972.1, WP_041093717.1, WP_041093549.1, WP_082232304.1, WP_041092910.1, WP_041092911.1, WP_041094109.1, WP_041094860.1, WP_041094864.1, WP_041094033.1, WP_041092614.1, WP_041093777.1, WP_041092714.1, WP_041094633.1, WP_041094820.1, WP_041092448.1, WP_041092748.1, WP_041094907.1, WP_041092492.1, WP_041092494.1, WP_041092498.1, WP_041095036.1, WP_041092030.1, WP_041092070.1, WP_041092443.1, WP_052467359.1

Subsystem: Transport, Inner Membrane